# Carbohydrate metabolism > oxidative pentose phosphate pathway

Organism: Lonicera japonica
Source: MapMan bin assignment (PLAZA 5.0)

Carbohydrate metabolism > oxidative pentose phosphate pathway > oxidative phase (15):
Lj1A565G21, Lj1C1025T12, Lj2A173T37, Lj3A1029G40, Lj3A898T33, Lj3A902G27, Lj4P127T59, Lj5A324T62, Lj6A777G37, Lj6A830T29, Lj6P771T64, Lj7C605G11, Lj8A135T100, Lju1074C0T5, Lju361C12T3

Carbohydrate metabolism > oxidative pentose phosphate pathway > non-oxidative phase (8):
Lj3A882T71 Lj3P875T18 Lj6C840T10 Lj6P749T27 Lj7A531T52 Lj7A580T62 Lj7A608T48 Lju41A51T48

Identifier: 3.9
Parent bin: Carbohydrate metabolism
Child terms with annotated genes: Carbohydrate metabolism > oxidative pentose phosphate pathway > oxidative phase (15); Carbohydrate metabolism > oxidative pentose phosphate pathway > non-oxidative phase (8)
